Organism: Zea mays CML247
Source: MaizeGDB_E2P2_CML247 E2P2 pathway table (computationally predicted pathway/genome database)

Reaction steps:
1. 5-hydroxy-CTP + H2O => 5-hydroxy-CMP + diphosphate + H+ (EC 3.6.1)
   no enzyme is linked to this step in the database
2. dUTP + H2O => H+ + dUMP + diphosphate (EC 3.6.1.23, 3.6.1.9)
   enzyme: dUTP diphosphatase, encoded by Zm00023ab054030, Zm00023ab453410
3. dCTP + H2O => H+ + dCMP + diphosphate (EC 3.6.1.9, 3.6.1.12, 3.6.1.65)
   enzyme: nucleotide diphosphatase, encoded by Zm00023ab030690, Zm00023ab038230, Zm00023ab048570, Zm00023ab060500, Zm00023ab070580, Zm00023ab088300, Zm00023ab093770, Zm00023ab105280, Zm00023ab108280, Zm00023ab123920, Zm00023ab133620, Zm00023ab141280, Zm00023ab146030, Zm00023ab164950, Zm00023ab164960, Zm00023ab181930, Zm00023ab182750, Zm00023ab185580, Zm00023ab306190, Zm00023ab309560, Zm00023ab380290

Genes (23): Zm00023ab054030, Zm00023ab453410, Zm00023ab030690, Zm00023ab038230, Zm00023ab048570, Zm00023ab060500, Zm00023ab070580, Zm00023ab088300, Zm00023ab093770, Zm00023ab105280, Zm00023ab108280, Zm00023ab123920, Zm00023ab133620, Zm00023ab141280, Zm00023ab146030, Zm00023ab164950, Zm00023ab164960, Zm00023ab181930, Zm00023ab182750, Zm00023ab185580, Zm00023ab306190, Zm00023ab309560, Zm00023ab380290

This is the pathway pyrimidine deoxyribonucleotides dephosphorylation

Identifier: PWY-7206
Pathway class: Metabolic Clusters; Pyrimidine Deoxyribonucleoside Degradation
Evidence in the reference record: experimental
